One subsystem of EMBL GEMs Kribbella catacumbae DSM 19601, a genome-scale metabolic model of Kribbella catacumbae DSM 19601: 7 reactions and 9 genes.
The model file names no subsystems; reactions are grouped by the subsystem or pathway that their identifiers have in BiGG, VMH, KEGG or MetaCyc, so a group may be only a fragment of its pathway.

reaction | equation | compartment | EC | gene rule | PMID
Malate synthase | Acetyl-CoA + Glyoxylate + H2O → CoA + H+ + L-Malate | cytosol | 2.3.3.9 | WP_083933586.1 | -
Malic enzyme (NAD) | L-Malate + NAD+ → CO2 + NADH + Pyruvate | cytosol | 1.1.1.39 | WP_020389464.1 | -
Malic enzyme (NADP) | L-Malate + NADP+ → CO2 + NADPH + Pyruvate | cytosol | 1.1.1.40 | WP_020387088.1 or WP_020389464.1 | -
Inorganic diphosphatase | H2O + Diphosphate → H+ + 2 Phosphate | cytosol | 3.6.1.1 | WP_020387931.1 or WP_020387989.1 or WP_020388877.1 or WP_020391394.1 | -
Inorganic triphosphatase | H2O + Inorganic triphosphate → H+ + Phosphate + Diphosphate | cytosol | 3.6.1.25 | WP_020387989.1 or WP_020388877.1 | -
Phosphoenolpyruvate carboxylase | CO2 + H2O + Phosphoenolpyruvate → H+ + Oxaloacetate + Phosphate | cytosol | 4.1.1.31 | WP_020392105.1 | -
Phosphoenolpyruvate carboxykinase | ATP + Oxaloacetate → ADP + CO2 + Phosphoenolpyruvate | cytosol | 4.1.1.49 | WP_020391702.1 | -

Genes: WP_083933586.1, WP_020389464.1, WP_020387088.1, WP_020387931.1, WP_020387989.1, WP_020388877.1, WP_020391394.1, WP_020392105.1, WP_020391702.1

Subsystem: Anaplerotic Reactions